Pathway: Hippo signaling pathway - multiple species - Lachancea thermotolerans
KEGG pathway lth04392
Organism: Lachancea thermotolerans (Eukaryotes > Fungi > Ascomycetes > Saccharomycetes)
Derived from the reference map by orthology, which does not show that the pathway is active here.
Class: Environmental Information Processing > Signal transduction

Interactions and regulation (reference wiring, genes placed by orthology)
  KLTH0E16126g [CDC15] activates KLTH0F12012g [DBF2] and KLTH0G09900g [MOB1] by phosphorylation.
  KLTH0E16126g [CDC15] binds KLTH0D00704g [NUD1].
  KLTH0D06006g [PAK1] indirectly activates KLTH0E14344g [TEAD].

Genes
  KLTH0G09900g: KLTH0G09900p [K06685]
  KLTH0E14344g: KLTH0E14344p [K09448]
  KLTH0B06204g: serine/threonine protein kinase YCK2 [K02218; EC 2.7.11.1]
  KLTH0E16126g: serine/threonine protein kinase CDC15 [K06683; EC 2.7.11.1]
  KLTH0D00704g: KLTH0D00704p [K20237]
  KLTH0F12012g: KLTH0F12012p [K06684; EC 2.7.11.-]
  KLTH0D06006g: mitogen-activated protein kinase kinase kinase kinase STE20 [K04409; EC 2.7.11.1]
